One subsystem of EMBL GEMs Streptomyces hokutonensis R1 NS 10, a genome-scale metabolic model of Streptomyces hokutonensis R1 NS 10: 19 reactions and 42 genes.
The model file names no subsystems; reactions are grouped by the subsystem or pathway that their identifiers have in BiGG, VMH, KEGG or MetaCyc, so a group may be only a fragment of its pathway.

1. Formate dehydrogenase (quinone-8: 2 protons), EC 1.2.2.1
   Formate [cytosol] + 3 H+ [cytosol] + Ubiquinone-8 [cytosol] -> CO2 [cytosol] + Ubiquinol-8 [cytosol] + 2 H+ [extracellular space]
   Genes: WP_019066237.1

2. Glucose dehydrogenase (ubiquinone-8 as acceptor) (periplasm)
   Ubiquinone-8 [cytosol] + D-Glucose [periplasm] + H2O [periplasm] -> Ubiquinol-8 [cytosol] + D-Gluconate [periplasm] + H+ [periplasm]
   Genes: WP_019068654.1 or WP_019073092.1

3. L-Lactate dehydrogenase (ubiquinone), EC 1.1.2.3
   L-Lactate + Ubiquinone-8 -> Pyruvate + Ubiquinol-8  (cytosol)
   Genes: WP_019066415.1 or (WP_019068460.1 and WP_019068461.1 and WP_019068462.1)

4. Pyruvate oxidase
   H2O + Pyruvate + Ubiquinone-8 -> Acetate + CO2 + Ubiquinol-8  (cytosol)
   Genes: WP_019071108.1 or WP_043259424.1

5. L-Lactate dehydrogenase (menaquinone), EC 1.1.2.3
   L-Lactate + Menaquinone 8 -> Menaquinol 8 + Pyruvate  (cytosol)
   Genes: WP_019066415.1 or (WP_019068460.1 and WP_019068461.1 and WP_019068462.1)

6. NADH dehydrogenase (menaquinone-8 & 0 protons)
   H+ + Menaquinone 8 + NADH -> Menaquinol 8 + NAD+  (cytosol)
   Genes: WP_019069028.1 or WP_019070204.1 or WP_019075761.1 or WP_026178220.1 or (WP_007383963.1 and WP_007383964.1 and WP_019070731.1 and WP_019074279.1 and WP_019074280.1 and WP_019074281.1 and WP_019074282.1 and WP_019074283.1 and WP_019074284.1 and WP_019074285.1 and WP_019074287.1 and WP_019074288.1 and WP_019074289.1 and WP_019074290.1)

7. NADH2r
   H+ + NADH + Ubiquinone -> NAD+ + Ubiquinol  (cytosol)
   Genes: WP_007383963.1 and WP_007383964.1 and WP_019070731.1 and WP_019074279.1 and WP_019074280.1 and WP_019074281.1 and WP_019074282.1 and WP_019074283.1 and WP_019074284.1 and WP_019074285.1 and WP_019074287.1 and WP_019074288.1 and WP_019074289.1 and WP_019074290.1

8. NADH dehydrogenase (ubiquinone-8 )
   H+ + NADH + Ubiquinone-8 -> NAD+ + Ubiquinol-8  (cytosol)
   Genes: WP_019069028.1 or WP_019075761.1 or WP_026178220.1 or (WP_007383963.1 and WP_007383964.1 and WP_019070731.1 and WP_019074279.1 and WP_019074280.1 and WP_019074281.1 and WP_019074282.1 and WP_019074283.1 and WP_019074284.1 and WP_019074285.1 and WP_019074287.1 and WP_019074288.1 and WP_019074289.1 and WP_019074290.1)

9. NADH dehydrogenase (demethylmenaquinone-8 & 0 protons)
   2-Demethylmenaquinone 8 + H+ + NADH -> 2-Demethylmenaquinol 8 + NAD+  (cytosol)
   Genes: WP_019069028.1 or WP_019075761.1 or WP_026178220.1 or (WP_007383963.1 and WP_007383964.1 and WP_019070731.1 and WP_019074279.1 and WP_019074280.1 and WP_019074281.1 and WP_019074282.1 and WP_019074283.1 and WP_019074284.1 and WP_019074285.1 and WP_019074287.1 and WP_019074288.1 and WP_019074289.1 and WP_019074290.1)

10. NADPH Quinone Reductase (Ubiquinone-8)
   H+ + NADPH + Ubiquinone-8 -> NADP+ + Ubiquinol-8  (cytosol)
   Genes: WP_019067612.1 or WP_019072452.1

11. NADPH Quinone Reductase (Menaquinone-8)
   H+ + Menaquinone 8 + NADPH -> Menaquinol 8 + NADP+  (cytosol)
   Genes: WP_019067612.1 or WP_019070204.1

12. NADPH Quinone Reductase (2-Demethylmenaquinone-8)
   2-Demethylmenaquinone 8 + H+ + NADPH -> 2-Demethylmenaquinol 8 + NADP+  (cytosol)
   Genes: WP_019067612.1

13. NAD transhydrogenase, EC 1.6.1.3
   NAD+ + NADPH -> NADH + NADP+  (cytosol)
   Genes: WP_019067933.1

14. Nitrate reductase (Ubiquinol-8) (periplasm)
   2 H+ [cytosol] + Nitrate [cytosol] + Ubiquinol-8 [cytosol] -> H2O [cytosol] + Nitrite [cytosol] + Ubiquinone-8 [cytosol] + 2 H+ [periplasm]

15. Nitrite Reductase (NADH), EC 1.7.1.4
   5 H+ + 3 NADH + Nitrite -> 2 H2O + 3 NAD+ + Ammonium  (cytosol)
   Genes: (WP_019066965.1 and WP_019066966.1) or (WP_019066965.1 and WP_019066966.1 and WP_019071499.1)

16. QRr
   H+ + NADPH + Ubiquinone -> NADP+ + Ubiquinol  (cytosol)
   Genes: WP_019073521.1

17. Thioredoxin reductase (NADPH), EC 1.8.1.9
   H+ + NADPH + Oxidized thioredoxin -> NADP+ + Reduced thioredoxin  (cytosol)
   Genes: WP_019065690.1 or WP_019068403.1 or WP_019069219.1 or WP_019071697.1 or WP_019073363.1

18. CYO1a
   2 H+ [cytosol] + 2 Ferricytochrome c [cytosol] + Ubiquinol [cytosol] -> 2 H+ [extracellular space] + 2 Ferrocytochrome c C42H53FeN8O6S2 [cytosol] + Ubiquinone [cytosol]
   Genes: WP_019067820.1 and WP_019067822.1 and WP_026178409.1

19. CYO1b
   0.5 O2 + 2 Ferrocytochrome c C42H53FeN8O6S2 -> H2O + 2 Ferricytochrome c  (cytosol)

Genes: WP_019067820.1, WP_019067822.1, WP_026178409.1, WP_019066237.1, WP_019068654.1, WP_019073092.1, WP_019066415.1, WP_019068460.1, WP_019068461.1, WP_019068462.1, WP_019069028.1, WP_019070204.1, WP_019075761.1, WP_026178220.1, WP_007383963.1, WP_007383964.1, WP_019070731.1, WP_019074279.1, WP_019074280.1, WP_019074281.1, WP_019074282.1, WP_019074283.1, WP_019074284.1, WP_019074285.1, WP_019074287.1, WP_019074288.1, WP_019074289.1, WP_019074290.1, WP_019067612.1, WP_019072452.1, WP_019067933.1, WP_019066965.1, WP_019066966.1, WP_019071499.1, WP_019071108.1, WP_043259424.1, WP_019073521.1, WP_019065690.1, WP_019068403.1, WP_019069219.1, WP_019071697.1, WP_019073363.1

Subsystem: Oxidative Phosphorylation